FMN biosynthesis in Bradyrhizobium forestalis

Class: Cofactor biosynthesis. Proteins placed by automatic annotation (unreviewed entries).

Sub-pathway: FMN from riboflavin (ATP route)
Step 1 of 1: riboflavin kinase (EC 2.7.1.26); FAD synthase (EC 2.7.7.2). Genes: CVM73_33495 (A0A2M8QZJ9)
  riboflavin + ATP = FMN + ADP + H(+) [RHEA:14357]
  FMN + ATP + H(+) = FAD + diphosphate [RHEA:17237]
